A KEGG organism pathway
Organism: Candidatus Pelagibacter ubique (Prokaryotes > Bacteria > Alphaproteobacteria > Pelagibacter)
Genes are placed on KEGG's reference pathway by orthology. The organism may not use every step.
Only part of this genome's gene assignments is listed here.

[Reactions]
dTDP-glucose => dTDP-4-oxo-6-deoxy-D-glucose. dTDP-glucose <=> dTDP-4-oxo-6-deoxy-D-glucose + H2O (R06513, EC 4.2.1.46). Catalysed by dTDP-glucose 4,6-dehydratase: rfbB (SAR11_0541).

This pathway is Acarbose and validamycin biosynthesis - Candidatus Pelagibacter ubique.
KEGG pathway pub00525
Class: Metabolism > Biosynthesis of other secondary metabolites
